cell wall > precursor synthesis > MUR4
Physcomitrium patens, MapMan bin assignment (MapMan 3, cosmoss V1.6)

Identifier: 10.1.9
Parent bin: cell wall > precursor synthesis

Genes assigned to this bin (9):
- Pp1s165_63V6.1
- Pp1s184_99V6.1
- Pp1s277_57V6.1
- Pp1s36_284V6.1
- Pp1s36_284V6.2
- Pp1s59_345V6.1
- Pp1s59_345V6.2
- Pp1s59_345V6.3
- Pp1s59_345V6.4
